L-kynurenine degradation in Alkalicaulis satelles

Class: Amino-acid degradation. Proteins placed by automatic annotation (unreviewed entries).

Sub-pathway: L-alanine and anthranilate from L-kynurenine
Step 1 of 1: kynureninase (EC 3.7.1.3). Genes: F1654_05835 (A0A5M6ZJA8)
  3-hydroxy-L-kynurenine + H2O = 3-hydroxyanthranilate + L-alanine + H(+) [RHEA:25143]
  L-kynurenine + H2O = anthranilate + L-alanine + H(+) [RHEA:16813]
